Citrulline biosynthesis

Organism: Oryza meridionalis
Source: Plant Reactome R-OME-1119495; GO: L-citrulline biosynthetic process (GO:0019240)

Inferred computationally, by protein orthology, from the curated rice pathway; names of forms and residue numbers follow that pathway's proteins.

Parent pathway: Amino acid biosynthesis

Steps, following the curated links (steps without a link are placed after those that make their inputs):

(1) Glutaminase
L-Gln + H2O -> L-Glu + NH3
Takes place in: cytosol
Enzyme or catalyst: glutaminase, glutaminase activity (EC 3.5.1.2)
Where:
  L-Gln = L-glutamine zwitterion
  L-Glu = L-glutamate(1-)
  glutaminase = any of OMERI02G28530, OMERI06G11810
Leads to: step 2

(2) glutamate 5-kinase
L-Glu + ATP -> L-glutamate-5-phosphate + ADP
Takes place in: cytosol
Enzyme or catalyst: OMERI05G16480, glutamate 5-kinase activity (EC 2.7.2.11)
Where:
  L-glutamate-5-phosphate = L-gamma-glutamyl phosphate
Leads to: step 3

(3) glutamate-5-semialdehyde dehydrogenase
L-glutamate-5-phosphate + NADPH + H+ -> L-Glu5S + Pi + NADP+
Takes place in: cytosol
Enzyme or catalyst: OMERI05G16480, glutamate-5-semialdehyde dehydrogenase (NADP+) activity (EC 1.2.1.41)
Where:
  L-Glu5S = L-glutamic 5-semialdehyde zwitterion

(4) ornithine carbamoyltransferase (L-ornithine to L-citrulline)
L-Orn + CAP -> L-Cit + Pi
Takes place in: cytosol
Where:
  L-Orn = L-ornithinium(1+)
  CAP = carbamoyl phosphate(2-)
  L-Cit = L-citrulline zwitterion
Follows, from another pathway: Synthesis of L-Ornithine catalyzed by acetyltransferase (in Arginine biosynthesis); Synthesis of L-Ornithine catalyzed by deacetylase (in Arginine biosynthesis); arginine deiminase (in Proline biosynthesis V (from arginine))

(5) Proline dehydrogenase
FAD + L-Pro -> FADH2 + 1PYR-5COOH
Takes place in: mitochondrial matrix
Enzyme or catalyst: OMERI10G14400, proline dehydrogenase activity (EC 1.5.5.2)
Where:
  L-Pro = L-proline zwitterion
  1PYR-5COOH = (S)-1-pyrroline-5-carboxylate
Leads on, in another pathway, to: 1-pyrroline-5-carboxylate dehydrogenase (in Proline degradation)

Genes (4): OMERI02G28530, OMERI05G16480, OMERI06G11810, OMERI10G14400